Organism: Oropetium thomaeum
Source: MapMan bin assignment (PLAZA 5.0)

Genes assigned to this bin (5):
Ot_Chr6_g26172, Ot_Chr5_g03353, Ot_Chr4_gn35676, Ot_Chr5_gn35898, Ot_Chr2_g22118

MapMan bin: Cytoskeleton organisation > microfilament network > myosin microfilament-based motor protein activities > myosin adaptor protein (MadA)
Identifier: 20.2.4.4
Parent bin: Cytoskeleton organisation > microfilament network > myosin microfilament-based motor protein activities
